Base excision repair - Plasmodium yoelii
KEGG pathway pyo03410
Organism: Plasmodium yoelii (Eukaryotes > Protists > Alveolates > Apicomplexans)
Derived from the reference map by orthology, which does not show that the pathway is active here.
Class: Genetic Information Processing > Replication and repair

[Genes]
* PY17X_0821400: uncharacterized protein [K03660; EC 3.2.2.-, 4.2.99.18]
* PY17X_1233000: uncharacterized protein [K10773; EC 3.2.2.-, 4.2.99.18]
* PY17X_1030100: uracil-DNA glycosylase, putative [K03648; EC 3.2.2.27]
* PY17X_0920400: A/G-specific adenine glycosylase, putative [K03575; EC 3.2.2.31]
* PY17X_1335100: DNA-3-methyladenine glycosylase, putative [K03652; EC 3.2.2.21]
* PY17X_1352400: DNA-(apurinic or apyrimidinic site) lyase 1, putative [K10771; EC 3.1.11.2]
* PY17X_1140600: bifunctional polynucleotide phosphatase/kinase, putative [K08073; EC 3.1.3.32, 2.7.1.78]
* PY17X_0502300: DNA polymerase delta catalytic subunit, putative [K02327; EC 2.7.7.7]
* PY17X_0408600: DNA polymerase delta small subunit, putative [K02328]
* PY17X_1130600: DNA polymerase epsilon catalytic subunit A, putative [K02324; EC 2.7.7.7]
* PY17X_1451400: DNA polymerase epsilon subunit B, putative [K02325; EC 2.7.7.7]
* PY17X_1443900: proliferating cell nuclear antigen 2, putative [K04802]
* PY17X_1139300: proliferating cell nuclear antigen 1, putative [K04802]
* PY17X_0316700: replication factor C subunit 1, putative [K10754]
* PY17X_1457600: replication factor C subunit 4, putative [K10755]
* PY17X_0315200: replication factor C subunit 2, putative [K10755]
* PY17X_0938500: uncharacterized protein [K10756]
* PY17X_1330600: replication factor C subunit 3, putative [K10756]
* PY17X_1007500: Flap endonuclease-1 [K04799; EC 3.1.-.-]
* PY17X_1404200: DNA ligase I, putative [K10747; EC 6.5.1.1, 6.5.1.6, 6.5.1.7]
